MapMan bin: Lipid metabolism > glycerolipid biosynthesis > triacylglycerol > phospholipid:diacylglycerol acyltransferase activities > phospholipid:diacylglycerol acyltransferase (PDAT)
Species: Fragaria vesca
Database: MapMan bin assignment (PLAZA 5.0)
Identifier: 5.2.3.2.1
Parent bin: Lipid metabolism > glycerolipid biosynthesis > triacylglycerol > phospholipid:diacylglycerol acyltransferase activities

Genes assigned to this bin (2):
- FvH4_1g08180
- FvH4_3g30050
